MapMan bin: Cell cycle organisation > organelle division > mitochondrion and peroxisome division > PEX11-repression factor (FHA3)
Species: Hordeum vulgare
Database: MapMan bin assignment (PLAZA 5.0)
Identifier: 13.6.2.6
Parent bin: Cell cycle organisation > organelle division > mitochondrion and peroxisome division

Genes assigned to this bin (3):
- Horvu_MOREX_7H01G319900
- Horvu_MOREX_3H01G232100
- Horvu_MOREX_3H01G231800
